EMBL GEMs Rubellimicrobium thermophilum DSM 16684: Citric Acid Cycle
Organism: Rubellimicrobium thermophilum DSM 16684
6 reactions and 9 genes.
The model file names no subsystems; reactions are grouped by the subsystem or pathway that their identifiers have in BiGG, VMH, KEGG or MetaCyc, so a group may be only a fragment of its pathway.

1. Oxoglutarate dehydrogenase (dihydrolipoamide S-succinyltransferase) (AKGDb), EC 2.3.1.61
   CoA + S Succinyldihydrolipoamide → Succinyl-CoA + Dihydrolipoamide  (cytosol)
   Genes: WP_021098146.1

2. Succinyl-CoA synthetase (ADP-forming) (SUCOAS), EC 6.2.1.5
   ATP + CoA + Succinate ⇌ ADP + Phosphate + Succinyl-CoA  (cytosol)
   Genes: WP_021098148.1 and WP_021098150.1

3. Fumarase (FUM), EC 4.2.1.2
   Fumarate + H2O ⇌ L-Malate  (cytosol)
   Genes: WP_021096907.1

4. Malate dehydrogenase (MDH), EC 1.1.1.37
   L-Malate + NAD+ ⇌ H+ + NADH + Oxaloacetate  (cytosol)
   Genes: WP_021098153.1 or WP_021098356.1 or WP_040645989.1

5. Citrate synthase (CS), EC 2.3.3.3
   Acetyl-CoA + H2O + Oxaloacetate → Citrate + CoA + H+  (cytosol)
   Genes: WP_040645308.1

6. Isocitrate dehydrogenase (NADP) (ICDHyr), EC 1.1.1.42
   Isocitrate + NADP+ ⇌ 2-Oxoglutarate + CO2 + NADPH  (cytosol)
   Genes: WP_021097110.1